One subsystem of EMBL GEMs Sphingomonas mali NBRC 15500, a genome-scale metabolic model of Sphingomonas mali NBRC 15500: 14 reactions and 2 genes.
The model file names no subsystems; reactions are grouped by the subsystem or pathway that their identifiers have in BiGG, VMH, KEGG or MetaCyc, so a group may be only a fragment of its pathway.

- CoA + C10:0-Medium-chain length Polyhydroxyalkanoate. -> (R)-Hydroxydecanoyl-CoA + Medium-chain length Polyhydroxyalkanoate growing. in the cytosol. DPHAPC100, no gene assigned.
- (R)-Hydroxydecanoyl-CoA + Medium-chain length Polyhydroxyalkanoate growing. -> CoA + C10:0-Medium-chain length Polyhydroxyalkanoate. in the cytosol. PHAPC100, encoded by WP_066827827.1 or WP_084249965.1.
- (R)-3-Hydroxydodecanoyl-CoA + Medium-chain length Polyhydroxyalkanoate growing. -> CoA + C12:0-Medium-chain length Polyhydroxyalkanoate. in the cytosol. PHAPC120, encoded by WP_066827827.1 or WP_084249965.1.
- CoA + C12:0-Medium-chain length Polyhydroxyalkanoate. -> (R)-3-Hydroxydodecanoyl-CoA + Medium-chain length Polyhydroxyalkanoate growing. in the cytosol. DPHAPC120, no gene assigned.
- (R)-Hydroxydodecanoyl-5-en-CoA + Medium-chain length Polyhydroxyalkanoate growing. -> CoA + C12:1-Medium-chain length Polyhydroxyalkanoate. in the cytosol. PHAPC121, encoded by WP_066827827.1 or WP_084249965.1.
- CoA + C12:1-Medium-chain length Polyhydroxyalkanoate. -> (R)-Hydroxydodecanoyl-5-en-CoA + Medium-chain length Polyhydroxyalkanoate growing. in the cytosol. DPHAPC121, no gene assigned.
- (R)-3-hydroxytetradecanoyl-coa + Medium-chain length Polyhydroxyalkanoate growing. -> CoA + C14:0-Medium-chain length Polyhydroxyalkanoate. in the cytosol. PHAPC140, encoded by WP_066827827.1 or WP_084249965.1.
- CoA + C14:0-Medium-chain length Polyhydroxyalkanoate. -> (R)-3-hydroxytetradecanoyl-coa + Medium-chain length Polyhydroxyalkanoate growing. in the cytosol. DPHAPC140, no gene assigned.
- (R)-3-hydroxy-cis-myristol-7-eoyl-CoA + Medium-chain length Polyhydroxyalkanoate growing. -> CoA + C14:1-Medium-chain length Polyhydroxyalkanoate. in the cytosol. PHAPC141, encoded by WP_066827827.1 or WP_084249965.1.
- CoA + C14:1-Medium-chain length Polyhydroxyalkanoate. -> (R)-3-hydroxy-cis-myristol-7-eoyl-CoA + Medium-chain length Polyhydroxyalkanoate growing. in the cytosol. DPHAPC141, no gene assigned.
- (R)-Hydroxyhexanoyl-CoA + Medium-chain length Polyhydroxyalkanoate growing. -> CoA + C6:0-Medium-chain length Polyhydroxyalkanoate in the cytosol. PHAPC60, encoded by WP_066827827.1 or WP_084249965.1.
- CoA + C6:0-Medium-chain length Polyhydroxyalkanoate -> (R)-Hydroxyhexanoyl-CoA + Medium-chain length Polyhydroxyalkanoate growing. in the cytosol. DPHAPC60, no gene assigned.
- (R)-Hydroxyoctanoyl-CoA + Medium-chain length Polyhydroxyalkanoate growing. -> CoA + C8:0-Medium-chain length Polyhydroxyalkanoate. in the cytosol. PHAPC80, encoded by WP_066827827.1 or WP_084249965.1.
- CoA + C8:0-Medium-chain length Polyhydroxyalkanoate. -> (R)-Hydroxyoctanoyl-CoA + Medium-chain length Polyhydroxyalkanoate growing. in the cytosol. DPHAPC80, no gene assigned.

Genes: WP_066827827.1, WP_084249965.1

Subsystem: PHAs Metabolism